A KEGG organism pathway
Organism: Pseudomonas veronii (Prokaryotes > Bacteria > other Gammaproteobacteria > Pseudomonas)
Projected from a reference pathway through KEGG orthologs, so not all of it need apply to this organism.

## Reaction sequence 1
Step 1: D-Glucose 1-phosphate => dTDP-glucose. dTTP + D-Glucose 1-phosphate <=> Diphosphate + dTDP-glucose (R02328, EC 2.7.7.24). Catalysed by glucose-1-phosphate thymidylyltransferase: PverR02_01440.
Step 2: dTDP-glucose => dTDP-4-oxo-6-deoxy-D-glucose. dTDP-glucose <=> dTDP-4-oxo-6-deoxy-D-glucose + H2O (R06513, EC 4.2.1.46). Catalysed by dTDP-glucose 4,6-dehydratase: PverR02_01445.
Step 3: dTDP-4-oxo-6-deoxy-D-glucose <=> dTDP-4-dehydro-beta-L-rhamnose (R06514, EC 5.1.3.13). Catalysed by dTDP-4-dehydrorhamnose 3,5-epimerase: PverR02_01435.
Step 4: dTDP-4-dehydro-beta-L-rhamnose => dTDP-L-rhamnose. dTDP-L-rhamnose + NADP+ <=> dTDP-4-dehydro-beta-L-rhamnose + NADPH + H+ (R02777, EC 1.1.1.133). Catalysed by dTDP-4-dehydrorhamnose reductase: PverR02_01430, PverR02_28160.

## Reaction sequence 2
Step 1: GDP-mannose => GDP-4-dehydro-6-deoxy-D-mannose. GDP-mannose <=> GDP-4-dehydro-6-deoxy-D-mannose + H2O (R00888, EC 4.2.1.47). Catalysed by GDPmannose 4,6-dehydratase: PverR02_12965.
Step 2: GDP-4-dehydro-6-deoxy-D-mannose => GDP-L-fucose. GDP-L-fucose + NADP+ <=> GDP-4-dehydro-6-deoxy-D-mannose + NADPH + H+ (R05692, EC 1.1.1.271). Catalysed by GDP-L-fucose synthase: PverR02_12970.

## Further reactions
  UDP-N-acetyl-alpha-D-glucosamine => UDP-2-acetamido-4-dehydro-2,6-dideoxyglucose. UDP-N-acetyl-alpha-D-glucosamine <=> UDP-2-acetamido-4-dehydro-2,6-dideoxyglucose + H2O (R10266, EC 4.2.1.135). Catalysed by UDP-N-acetylglucosamine 4,6-dehydratase: PverR02_08640.
  UDP-glucose => UDP-glucuronate. UDP-glucose + H2O + 2 NAD+ <=> UDP-glucuronate + 2 NADH + 2 H+ (R00286, EC 1.1.1.22). Catalysed by UDPglucose 6-dehydrogenase: PverR02_15985, PverR02_12925.
  CDP-4-dehydro-6-deoxy-D-glucose => CDP-4-dehydro-3,6-dideoxy-D-glucose. CDP-4-dehydro-3,6-dideoxy-D-glucose + NAD+ + H2O <=> CDP-4-dehydro-6-deoxy-D-glucose + NADH + H+ (R03391, EC 1.17.1.1). Catalysed by CDP-4-dehydro-6-deoxyglucose reductase, E3: PverR02_14395, PverR02_30165.
  CDP-4-dehydro-6-deoxy-D-glucose => CDP-4-dehydro-3,6-dideoxy-D-glucose. CDP-4-dehydro-3,6-dideoxy-D-glucose + NADP+ + H2O <=> CDP-4-dehydro-6-deoxy-D-glucose + NADPH + H+ (R03392, EC 1.17.1.1). Catalysed by CDP-4-dehydro-6-deoxyglucose reductase, E3: PverR02_14395, PverR02_30165.
  D-Mannose 1-phosphate <=> GDP-mannose. GTP + D-Mannose 1-phosphate <=> Diphosphate + GDP-mannose (R00885, EC 2.7.7.13). Catalysed by mannose-1-phosphate guanylyltransferase: PverR02_12985; mannose-1-phosphate guanylyltransferase / mannose-6-phosphate isomerase: PverR02_10270, PverR02_05170.
  D-Glucose 1-phosphate <=> UDP-glucose. UTP + D-Glucose 1-phosphate <=> Diphosphate + UDP-glucose (R00289, EC 2.7.7.9). Catalysed by UTP--glucose-1-phosphate uridylyltransferase: PverR02_16260.
  N-Acetyl-alpha-D-glucosamine 1-phosphate => UDP-N-acetyl-alpha-D-glucosamine. UTP + N-Acetyl-alpha-D-glucosamine 1-phosphate <=> Diphosphate + UDP-N-acetyl-alpha-D-glucosamine (R00416, EC 2.7.7.23). Catalysed by bifunctional UDP-N-acetylglucosamine pyrophosphorylase / glucosamine-1-phosphate N-acetyltransferase: PverR02_31310.

## Compounds on the reference map, across all species
UDP-glucose; UDP-N-acetyl-alpha-D-glucosamine; UDP-alpha-D-galactose; D-Fructose 6-phosphate; GDP-mannose; D-Glucose 1-phosphate; CMP-N-acetylneuraminate; UDP-glucuronate; UDP-N-acetyl-D-galactosamine; N-Acetylneuraminate; D-Mannose 6-phosphate; GDP-L-fucose; CDP-glucose; UDP-D-galacturonate; D-Mannose 1-phosphate; N-Acetyl-D-mannosamine; dTDP-4-dehydro-beta-L-rhamnose; dTDP-glucose; UDP-N-acetyl-D-mannosamine; CDP-4-dehydro-6-deoxy-D-glucose; GDP-4-dehydro-6-deoxy-D-mannose; CDP-abequose; UDP-L-iduronate; GDP-6-deoxy-D-talose; GDP-6-deoxy-D-mannose; dTDP-6-deoxy-beta-L-talose; dTDP-L-rhamnose; CDP-3,6-dideoxy-D-glucose; CDP-3,6-dideoxy-D-mannose; UDP-alpha-D-galactofuranose; dTDP-4-amino-4,6-dideoxy-D-glucose; CDP-4-dehydro-3,6-dideoxy-D-glucose; dTDP-4-amino-4,6-dideoxy-D-galactose; N-Acetyl-alpha-D-glucosamine 1-phosphate; UDP-N-acetyl-2-amino-2-deoxy-D-glucuronate; UDP-2-acetamido-4-dehydro-2,6-dideoxyglucose; UDP-2-acetamido-4-amino-2,4,6-trideoxy-alpha-D-glucose; dTDP-4-acetamido-4,6-dideoxy-D-glucose; UDP-N-acetyl-D-mannosaminouronate; dTDP-D-fucose; dTDP-4-oxo-6-deoxy-D-glucose; dTDP-3-oxo-6-deoxy-D-glucose; dTDP-3-amino-3,6-dideoxy-D-glucose; UDP-N-acetyl-D-galactosaminuronic acid; CDP-4-dehydro-3,6-dideoxy-D-glucose epimer; CDP-ascarylose; UDP-2,3-diacetamido-2,3-dideoxy-alpha-D-glucuronate; UDP-2,3-diacetamido-2,3-dideoxy-alpha-D-mannuronate; UDP-2-acetamido-2,6-dideoxy-beta-L-arabino-hexos-4-ulose; dTDP-3-amino-3,6-dideoxy-alpha-D-galactopyranose; dTDP-3-dehydro-6-deoxy-alpha-D-galactopyranose; UDP-4-amino-4,6-dideoxy-N-acetyl-beta-L-altrosamine; UDP-2,4-bis(acetamido)-2,4,6-trideoxy-beta-L-altropyranose; 2,4-Bis(acetamido)-2,4,6-trideoxy-beta-L-altropyranose; Pseudaminic acid; CMP-pseudaminic acid; dTDP-3-acetamido-3,6-dideoxy-alpha-D-galactopyranose; UDP-2-acetamido-3-amino-2,3-dideoxy-alpha-D-glucuronate; UDP-2-acetamido-2-deoxy-alpha-D-ribo-hex-3-uluronate; dTDP-4-acetamido-4,6-dideoxy-alpha-D-galactose; GDP-4-dehydro-3,6-dideoxy-alpha-D-mannose; GDP-beta-L-colitose; GDP-4-amino-4,6-dideoxy-alpha-D-mannose; GDP-4-acetamido-4,6-dideoxy-alpha-D-mannose; dTDP-alpha-D-fucofuranose; UDP-2-acetamido-2,6-dideoxy-beta-L-talose; UDP-2-acetamido-2,6-dideoxy-beta-L-lyxo-4-hexulose; UDP-N-acetyl-beta-L-fucosamine; UDP-2-acetamido-2-deoxy-alpha-D-galacturonamide; UDP-2,3-dideoxy-2-acetamido-3-acetamidino-alpha-D-mannuronic acid; UDP-2-acetamido-4-(D-alanylamino)-2,4,6-trideoxy-alpha-D-glucopyranose; UDP-2-acetamido-4-(D-alanylamino)-2,4,6-trideoxy-alpha-D-mannopyranose; 2-Acetamido-4-(D-alanylamino)-2,4,6-trideoxy-D-mannopyranose; 5-N-Acetyl-7-N-(D-alanyl)-legionaminic acid; CMP-5-N-acetyl-7-N-(D-alanyl)-legionaminic acid; UDP-2,4-diacetamido-2,4,6-trideoxy-beta-L-idose; UDP-2,4-diacetamido-2,4,6-trideoxy-beta-L-gulose; 2,4-Diacetamido-2,4,6-trideoxy-beta-L-gulose; 5,7-Diacetamido-3,5,7,9-tetradeoxy-L-glycero-D-galacto-non-2-ulosonic acid; CMP-5,7-diacetamido-3,5,7,9-tetradeoxy-L-glycero-D-galacto-non-2-ulosonic acid; dTDP-3-acetamido-3,6-dideoxy-alpha-D-glucose; UDP-2-acetamido-2,6-dideoxy-beta-L-mannose; UDP-2-acetamido-2,6-dideoxy-beta-L-glucose; UDP-2-acetamido-2,6-dideoxy-alpha-D-galactose; UDP-2-acetamido-2,6-dideoxy-alpha-D-glucose; UDP-2,6-dideoxy-2-acetamidino-beta-L-galactose; UDP-4-amino-4,6-dideoxy-N-acetyl-beta-L-idosamine; GDP-N-formyl-alpha-D-perosamine; UDP-2-acetamido-4-amino-2,4,6-trideoxy-D-galactose; UDP-2-acetamido-2-deoxy-L-altruronic acid

This pathway is O-Antigen nucleotide sugar biosynthesis - Pseudomonas veronii.
KEGG pathway pvr00541
Class: Metabolism > Glycan biosynthesis and metabolism

The O-antigen is a repetitive glycan polymer with a repeat unit of two to six sugar residues, and comprises the outermost and immunogenic domain of the lipopolysaccharide (map00540). Most of the sugar residues are derived from nucleotide sugars and the genes for their biosynthesis seem to be well conserved among Gram-negative bacterial species. They include UDP-sugars synthesized from Glc-1P via UDP-Glc or from GlcNAc-1P via UDP-GlcNAc, GDP-sugars synthesized from Fru-6P via GDP-Man, and dTDP-sugars and CDP-sugars synthesized from Glc-1P via dTDP-Glc and CDP-Glc, respectively. CMP-sugars are also synthesized from UDP-GlcNAc. The O-antigen nucleotide sugar biosynthesis genes often form gene clusters with glycosyltransferase genes and other processing genes such as for translocation and polymerization.

## Modules complete in this genome
  CMP-KDO biosynthesis, ribulose-5P => CMP-KDO (M00063)
  dTDP-L-Rha biosynthesis, Glc-1P => dTDP-L-Rha (M00793)
  GDP-L-Fuc biosynthesis, GDP-Man => GDP-L-Fuc (M01016)

## Related pathways
  Amino sugar and nucleotide sugar metabolism
